# Peroxisome - yeast - Komagataella phaffii
KEGG pathway ppa04149
Organism: Komagataella phaffii (Eukaryotes > Fungi > Ascomycetes > Pichiomycetes)
Derived from the reference map by orthology, which does not show that the pathway is active here.
Class: Cellular Processes > Transport and catabolism

Genes:
  PAS_chr1-3_0202: Essential subunit of Sec61 complex (Sec61p, Sbh1p, and Sss1p) [K10956]
  PAS_chr1-4_0629: Subunit of the Ssh1 translocon complex [K10956]
  PAS_chr2-2_0210: Beta subunit of the Sec61p ER translocation complex (Sec61p-Sss1p-Sbh1p) [K09481]
  PAS_chr1-1_0023: hypothetical protein [K07342]
  PAS_chr4_0405: Guanine nucleotide exchange factor for Gpa1p [K01551; EC 7.3.2.7, 7.3.-.-]
  PAS_chr2-1_0514: Peroxisomal integral membrane peroxin [K28906]
  PAS_chr3_0874: Peroxisomal integral membrane peroxin [K28906]
  PAS_chr1-4_0413: Peroxisomal integral membrane protein, involved in negative regulation of peroxisome number [K28907]
  PAS_chr4_0941: hypothetical protein [K28907]
  PAS_chr1-3_0230: ER membrane protein that interacts with exocyst subunit Sec6p and with Yip3p [K28992]
  PAS_chr2-1_0538: Membrane protein that interacts with Yip1p to mediate membrane traffic [K17279]
  PAS_chr3_1073: Peroxisomal membrane protein (PMP) [K13336]
  PEX19 (PAS_chr2-1_0715): peroxisomal biogenesis protein [K13337]
  PAS_chr2-2_0186: Peroxisomal membrane signal receptor for the C-terminal tripeptide signal sequence (PTS1) [K13342]
  PAS_chr1-4_0433: Peroxisomal signal receptor for the N-terminal nonapeptide signal of peroxisomal matrix proteins [K13341]
  PAS_chr4_0622: hypothetical protein [K28902]
  PAS_chr4_0794: Peroxisomal membrane peroxin that is a central component of the peroxisomal protein import machinery [K13343]
  PAS_chr2-2_0207: Integral peroxisomal membrane required for the translocation of peroxisomal matrix proteins [K13344]
  PAS_chr1-4_0349: Peroxisomal biogenesis factor 8 [K28901]
  PAS_chr3_0043: peroxisomal integral membrane protein [K06664; EC 2.3.2.27, 2.3.2.36]
  PAS_chr4_0759: C3HC4-type RING-finger peroxisomal membrane peroxin [K13345]
  PAS_chr4_0496: Peroxisomal ubiquitin conjugating enzyme [K10689; EC 2.3.2.23]
  PAS_chr3_0588: Peroxisome assembly protein 22 [K28904]
  PAS_chr3_1045: Peroxisome biosynthesis protein PAS1 [K13338; EC 3.6.4.-]
  PAS_chr1-4_0133: AAA-peroxin that heterodimerizes with AAA-peroxin Pex1p [K13339; EC 3.6.4.-]
  PAS_chr2-1_0504: Peroxisomal membrane protein [K13352]
  PAS_chr3_0189: Peripheral peroxisomal membrane peroxin [K28905]
  PAS_chr2-1_0169: Mitochondrial outer membrane protein involved in membrane fission, required for localization of Dnm1 [K17969]
  PAS_chr2-1_0080: Peripheral protein of the cytosolic face of the mitochondrial outer membrane, required for mitochond [K17970]
  PAS_chr3_0751: Dynamin-related GTPase [K17065; EC 3.6.5.5]
  PAS_chr1-1_0403: hypothetical protein [K28994]
  PAS_chr4_0390: hypothetical protein [K28995]
  PAS_chr2-1_0285: Mitochondrial integral membrane protein involved in mitochondrial fusion and maintenanceof the mitoc [K06030; EC 3.6.5.-]
  PAS_chr1-4_0499: hypothetical protein [K17775]
  PAS_chr2-1_0785: Long chain fatty acyl-CoA synthetase with a preference for C12:0-C16:0 fatty acids [K01897; EC 6.2.1.3]
  PAS_chr4_0352: Long chain fatty acyl-CoA synthetase [K01897; EC 6.2.1.3]
  PAS_chr1-4_0538: Fatty-acyl coenzyme A oxidase [K00232; EC 1.3.3.6]
  PAS_chr2-1_0776: Multifunctional enzyme of the peroxisomal fatty acid beta-oxidation pathway [K14729; EC 4.2.1.-, 1.1.1.-]
  PAS_chr2-2_0267: 3-ketoacyl-CoA thiolase with broad chain length specificity [K07513; EC 2.3.1.16]
  PAS_chr2-2_0131: Catalase A, breaks down hydrogen peroxide in the peroxisomal matrix formed by acyl-CoA oxidase (Pox1 [K03781; EC 1.11.1.6]
  PAS_chr1-4_0663: hypothetical protein [K13239; EC 5.3.3.8]
  PAS_chr3_0975: Peroxisomal 2,4-dienoyl-CoA reductase, auxiliary enzyme of fatty acid beta-oxidation [K13237; EC 1.3.1.124]
  PAS_chr1-4_0074: Outer mitochondrial carnitine acetyltransferase, minor ethanol-inducible enzyme [K00624; EC 2.3.1.7]
  PAS_chr3_0069: Carnitine acetyl-CoA transferase present in both mitochondria and peroxisomes, transfers activated A [K00624; EC 2.3.1.7]
  PAS_chr3_0761: Carnitine acetyltransferase [K00624; EC 2.3.1.7]
  PAS_chr1-1_0233: Mitochondrial NADP-specific isocitrate dehydrogenase, catalyzes the oxidation of isocitrate [K00031; EC 1.1.1.42]
  PAS_chr2-1_0580: Cytosolic NADP-specific isocitrate dehydrogenase [K00031; EC 1.1.1.42]
  PAS_chr1-1_0394: hypothetical protein with low sequence identity to Pdc1p [K12261; EC 4.1.2.63]
  PAS_chr1-4_0206: Oleic acid-inducible, peroxisomal matrix localized lipase [K28996; EC 3.1.1.-]
  PAS_chr2-1_0810: hypothetical protein [K28998; EC 3.1.1.1]
  PAS_chr1-1_0475: hypothetical protein [K01647; EC 2.3.3.1]
  PAS_chr2-1_0238: Mitochondrial malate dehydrogenase, catalyzes interconversion of malate and oxaloacetate [K00026; EC 1.1.1.37]
  PAS_chr4_0815: Mitochondrial malate dehydrogenase, catalyzes interconversion of malate and oxaloacetate [K00026; EC 1.1.1.37]
  PAS_chr1-4_0459: Malate synthase [K01638; EC 2.3.3.9]
  PAS_chr4_0191: Malate synthase [K01638; EC 2.3.3.9]
  PAS_chr4_0974: hypothetical protein [K14454; EC 2.6.1.1]
  PAS_chr4_0795: Homoaconitase, catalyzes the conversion of homocitrate to homoisocitrate, which is a step in the lys [K01705; EC 4.2.1.36]
  PAS_chr4_0830: Kynurenine 3-mono oxygenase [K00486; EC 1.14.13.9]
  PAS_chr3_0355: Putative protein of unknown function [K28999]
  PAS_chr2-1_0358: Cystathionine beta-lyase, converts cystathionine into homocysteine [K01760; EC 4.4.1.13]
  PAS_chr2-2_0111: NAD-dependent glycerol-3-phosphate dehydrogenase, key enzyme of glycerol synthesis [K00006; EC 1.1.1.8]
  PAS_chr3_1011: Cytosolic and mitochondrial glutathione oxidoreductase [K00383; EC 1.8.1.7]
  PAS_chr2-1_0315: Omega class glutathione transferase [K29001; EC 1.8.5.1, 2.5.1.18]
  PAS_chr3_0361: Nicotinamidase [K01440; EC 3.5.1.19]
  PAS_chr1-1_0253: Member of the DRG family of GTP-binding proteins [K06944; EC 3.6.5.-]
  PAS_chr1-3_0184: Protein involved in proteolytic activation of Rim101p in response to alkaline pH [K12200]
  PAS_chr2-2_0272: Subunit of a heterodimeric peroxisomal ATP-binding cassette transporter complex (Pxa1p-Pxa2p) [K15628; EC 7.6.2.4]
  PAS_chr3_0822: Subunit of a heterodimeric peroxisomal ATP-binding cassette transporter complex (Pxa1p-Pxa2p) [K15628; EC 7.6.2.4]
  PAS_chr3_0099: Mitochondrial NAD+ transporter, involved in the transport of NAD+ into the mitochondria (see also YE [K13354]
  PAS_chr1-4_0080: Fatty acid transporter and very long-chain fatty acyl-CoA synthetase [K08745; EC 6.2.1.-]
  PAS_FragB_0029: hypothetical protein [K22138]
  PAS_chr3_1081: Putative protein of unknown function [K22139]
  PAS_chr4_0210: ADP/ATP carrier protein [K05863]
